SLC12A7: predicted functional interactions
Reactome functional interaction network. Organism: Homo sapiens.

SLC12A7 has a predicted functional interaction (classifier score) with SLC12A3 (0.90), SLC12A4 (0.98).